Organism: Streptococcus periodonticum. Proteins placed by automatic annotation (unreviewed entries).

Sub-pathway: L-seryl-tRNA(Sec) from L-serine and tRNA(Sec)
Step 1 of 1: serine--tRNA ligase (EC 6.1.1.11). Genes: serS (EHW89_01445, A0A3S9MPS2)
  tRNA(Ser) + L-serine + ATP = L-seryl-tRNA(Ser) + AMP + diphosphate + H(+) [RHEA:12292]
  tRNA(Sec) + L-serine + ATP = L-seryl-tRNA(Sec) + AMP + diphosphate + H(+) [RHEA:42580]

Pathway: selenocysteinyl-tRNA(Sec) biosynthesis (aminoacyl-trna biosynthesis) in Streptococcus periodonticum.
